Polypeptide chain elongation in Vespertiliibacter pulmonis

Class: Protein biosynthesis. Proteins placed by automatic annotation (unreviewed entries).

Other members. Genes: efp (EDC46_0396, A0A3N4VXQ7)
